# Lipopolysaccharide biosynthesis - Skermanella mucosa
KEGG pathway smuc00540
Organism: Skermanella mucosa (Prokaryotes > Bacteria > Alphaproteobacteria > Skermanella)
The steps and any description are KEGG's general ones. This genome's genes are matched to them by orthology.
Class: Metabolism > Glycan biosynthesis and metabolism

KDO2-lipid A biosynthesis, Raetz pathway, LpxL-LpxM type (module M00060, partly present)
Step 1: UDP-N-acetyl-alpha-D-glucosamine => UDP-3-O-(3-hydroxytetradecanoyl)-N-acetylglucosamine. (3R)-3-Hydroxytetradecanoyl-[acyl-carrier protein] + UDP-N-acetyl-alpha-D-glucosamine <=> Acyl-carrier protein + UDP-3-O-(3-hydroxytetradecanoyl)-N-acetylglucosamine (R04567, EC 2.3.1.129). Catalysed by UDP-N-acetylglucosamine acyltransferase: lpxA (JL100_014465).
Step 2: UDP-3-O-(3-hydroxytetradecanoyl)-N-acetylglucosamine => UDP-3-O-(3-hydroxytetradecanoyl)-D-glucosamine. UDP-3-O-(3-hydroxytetradecanoyl)-N-acetylglucosamine + H2O <=> UDP-3-O-(3-hydroxytetradecanoyl)-D-glucosamine + Acetate (R04587, EC 3.5.1.108). Catalysed by UDP-3-O-[3-hydroxymyristoyl] N-acetylglucosamine deacetylase: lpxC (JL100_020785).
Step 3: UDP-3-O-(3-hydroxytetradecanoyl)-D-glucosamine => UDP-2,3-bis(3-hydroxytetradecanoyl)glucosamine. UDP-3-O-(3-hydroxytetradecanoyl)-D-glucosamine + (3R)-3-Hydroxytetradecanoyl-[acyl-carrier protein] <=> UDP-2,3-bis(3-hydroxytetradecanoyl)glucosamine + Acyl-carrier protein (R04550, EC 2.3.1.191). Catalysed by UDP-3-O-[3-hydroxymyristoyl] glucosamine N-acyltransferase: lpxD (JL100_014475).
Step 4: UDP-2,3-bis(3-hydroxytetradecanoyl)glucosamine => Lipid X. UDP-2,3-bis(3-hydroxytetradecanoyl)glucosamine + H2O <=> UMP + Lipid X (R04549, EC 3.6.1.54). Catalysed by UDP-2,3-diacylglucosamine hydrolase: lpxI (JL100_014460).
Step 5: UDP-2,3-bis(3-hydroxytetradecanoyl)glucosamine + Lipid X => Lipid A disaccharide. UDP-2,3-bis(3-hydroxytetradecanoyl)glucosamine + Lipid X <=> UDP + Lipid A disaccharide (R04606, EC 2.4.1.182). Catalysed by lipid-A-disaccharide synthase: lpxB (JL100_014455).
Step 6: Lipid A disaccharide => 2,3,2'3'-Tetrakis(3-hydroxytetradecanoyl)-D-glucosaminyl-1,6-beta-D-glucosamine 1,4'-bisphosphate. ATP + Lipid A disaccharide <=> ADP + 2,3,2'3'-Tetrakis(3-hydroxytetradecanoyl)-D-glucosaminyl-1,6-beta-D-glucosamine 1,4'-bisphosphate (R04657, EC 2.7.1.130). Catalysed by tetraacyldisaccharide 4'-kinase: lpxK (JL100_008080).
Step 7: 2,3,2'3'-Tetrakis(3-hydroxytetradecanoyl)-D-glucosaminyl-1,6-beta-D-glucosamine 1,4'-bisphosphate => 3-Deoxy-D-manno-octulosonyl-lipid IV(A). 2,3,2'3'-Tetrakis(3-hydroxytetradecanoyl)-D-glucosaminyl-1,6-beta-D-glucosamine 1,4'-bisphosphate + CMP-3-deoxy-D-manno-octulosonate <=> 3-Deoxy-D-manno-octulosonyl-lipid IV(A) + CMP (R04658, EC 2.4.99.12). Catalysed by 3-deoxy-D-manno-octulosonic-acid transferase: JL100_008085.
Step 8: 3-Deoxy-D-manno-octulosonyl-lipid IV(A) => KDO2-lipid IVA. 3-Deoxy-D-manno-octulosonyl-lipid IV(A) + CMP-3-deoxy-D-manno-octulosonate <=> KDO2-lipid IVA + CMP (R05074, EC 2.4.99.13). Catalysed by 3-deoxy-D-manno-octulosonic-acid transferase: JL100_008085.
Step 9: KDO2-lipid IVA => Lauroyl-KDO2-lipid IV(A). Dodecanoyl-[acyl-carrier protein] + KDO2-lipid IVA <=> Lauroyl-KDO2-lipid IV(A) + Acyl-carrier protein (R05146, EC 2.3.1.241). Catalysed by Kdo2-lipid IVA lauroyltransferase/acyltransferase: JL100_008075.
Step 10: Lauroyl-KDO2-lipid IV(A) => KDO2-lipid A. Reaction R05075. No gene is listed for this step.

Further reactions
Lipid IVB => Deacyl-lipid IVB. Lipid IVB + H2O <=> Deacyl-lipid IVB + (R)-3-Hydroxymyristic acid (R12198, EC 3.1.1.-). Catalysed by lipid A 3-O-deacylase: JL100_025230.
2,3,2'3'-Tetrakis(3-hydroxytetradecanoyl)-D-glucosaminyl-1,6-beta-D-glucosamine 1,4'-bisphosphate => Deacyl-lipid IVA. 2,3,2'3'-Tetrakis(3-hydroxytetradecanoyl)-D-glucosaminyl-1,6-beta-D-glucosamine 1,4'-bisphosphate + H2O <=> Deacyl-lipid IVA + (R)-3-Hydroxymyristic acid (R12199, EC 3.1.1.-). Catalysed by lipid A 3-O-deacylase: JL100_025230.
Octadecanoyl-[acyl-carrier protein] + H. pylori KDO2-lipid IVA <=> Stearoyl-KDO2-lipid IVA + Acyl-carrier protein (R12193, EC 2.3.1.-). Catalysed by Kdo2-lipid IVA lauroyltransferase/acyltransferase: JL100_008075.
3-Deoxy-D-manno-octulosonyl-lipid IV(A) + CMP-3-deoxy-D-manno-octulosonate <=> Di[3-deoxy-D-manno-octulosonyl]-lipid IV(A) + CMP (R06285, EC 2.4.99.13). Catalysed by 3-deoxy-D-manno-octulosonic-acid transferase: JL100_008085.
